Organism: Medicago truncatula
Source: MapMan bin assignment (PLAZA 5.0)

Neutral (3):
Medtr3g061720, Medtr3g079190, Medtr5g096890

Alkaline (2):
Medtr2g025540, Medtr4g133000

Alkaline (1):
Medtr2g019450

MapMan bin: Lipid metabolism > lipid degradation > sphingolipid degradation > ceramidase activities
Identifier: 5.7.5.2
Parent bin: Lipid metabolism > lipid degradation > sphingolipid degradation
Child terms with annotated genes: Lipid metabolism > lipid degradation > sphingolipid degradation > ceramidase activities > neutral ceramidase (NCER) (3); Lipid metabolism > lipid degradation > sphingolipid degradation > ceramidase activities > alkaline ceramidase (ACER) (2); Lipid metabolism > lipid degradation > sphingolipid degradation > ceramidase activities > alkaline ceramidase (TOD1) (1)
